Carbohydrate-active enzymes of one genome, by CAZy family (locus or protein name [GenBank protein]).
Glycoside Hydrolases (GH) in 12 proteins; GlycosylTransferases (GT) in 27 proteins; Carbohydrate Esterases (CE) in 1 proteins; Carbohydrate-Binding Modules (CBM) in 3 proteins

GH1
  J7U30_07990 (LacG) [XEY57038.1]
  J7U30_01360 [XEY57563.1]
GH2
  J7U30_05310 [XEY58243.1]
GH13
  J7U30_08880 (TreC) [XEY57150.1]
  J7U30_00290 (GtfA) [XEY57393.1]
GH25
  J7U30_00140 [XEY57371.1]
  J7U30_02535 [XEY57762.1]
GH31+CBM32
  J7U30_00945 [XEY57494.1]
GH32
  J7U30_08105 [XEY57053.1]
GH73
  J7U30_01085 [XEY57520.1]
  J7U30_02125 [XEY57692.1]
GHnc
  J7U30_00635 [XEY57443.1]
GT1
  J7U30_09100 (fragment) [XEY57181.1]
  J7U30_09105 (fragment) [XEY58282.1]
GT2
  J7U30_00305 [XEY57395.1]
  J7U30_08765 [XEY57133.1]
  J7U30_09075 [XEY57178.1]
  J7U30_09030 [XEY57173.1]
  J7U30_08760 [XEY57132.1]
  J7U30_07540 [XEY56962.1]
  J7U30_08750 [XEY57130.1]
  J7U30_00850 [XEY57478.1]
  J7U30_09020 [XEY57171.1]
GT4
  J7U30_02080 [XEY57685.1]
  J7U30_08260 [XEY57075.1]
  J7U30_08265 [XEY57076.1]
  J7U30_08780 [XEY57136.1]
GT8
  J7U30_00655 [XEY57445.1]
  J7U30_07820 [XEY57005.1]
GT26
  J7U30_02075 [XEY57684.1]
GT28
  J7U30_03480 (MurG) [XEY57930.1]
GT32
  J7U30_09095 [XEY57180.1]
  J7U30_02085 [XEY57686.1]
GT51
  J7U30_07030 [XEY56882.1]
  J7U30_04820 [XEY58135.1]
GT111
  J7U30_08770 [XEY57134.1]
GT119
  J7U30_03600 [XEY57952.1]
  J7U30_03355 [XEY57906.1]
GT125
  J7U30_08755 [XEY57131.1]
CE9
  J7U30_00950 (NagA) [XEY57495.1]
CBM50
  J7U30_03980 [XEY58016.1]
CBM50+CBM50
  J7U30_00790 [XEY57467.1]

Name of this entry: Lactobacillus delbrueckii subsp. lactis L24756.